EMBL GEMs Paenibacillus catalpae CGMCC 1 10784: Fatty Acid Degradation
Organism: Paenibacillus catalpae CGMCC 1 10784
3 reactions and 4 genes.
The model file names no subsystems; reactions are grouped by the subsystem or pathway that their identifiers have in BiGG, VMH, KEGG or MetaCyc, so a group may be only a fragment of its pathway.

reaction | equation | compartment | EC | gene rule | PMID
Acyl-CoA dehydrogenase (butanoyl-CoA) | Crotonoyl-CoA + H+ + Nicotinamide adenine dinucleotide - reduced → Butanoyl-CoA + Nicotinamide adenine dinucleotide | cytosol | 1.3.99.2 | WP_091183171.1 or WP_091187488.1 or WP_091188373.1 | -
Acyl-CoA dehydrogenase (hexanoyl-CoA) | H+ + Trans-Hex-2-enoyl-CoA + Nicotinamide adenine dinucleotide - reduced → Hexanoyl-CoA (n-C6:0CoA) + Nicotinamide adenine dinucleotide | cytosol | 1.3.1.44 | WP_091183171.1 | -
Fatty acid  CoA ligase  tetradecanoate | ATP + Coenzyme A + Tetradecanoate (n-C14:0) → AMP + Diphosphate + Tetradecanoyl-CoA (n-C14:0CoA) | cytosol | - | WP_091188670.1 | -

Genes: WP_091183171.1, WP_091187488.1, WP_091188373.1, WP_091188670.1